MapMan bin: Protein biosynthesis > mRNA quality control > Exon Junction complex (EJC) > core components > component Magoh
Species: Saccharum spontaneum
Database: MapMan bin assignment (PLAZA 5.0)
Identifier: 17.3.1.1.2
Parent bin: Protein biosynthesis > mRNA quality control > Exon Junction complex (EJC) > core components

Genes assigned to this bin (5):
Sspon.06G0024720-2C, Sspon.06G0024720-1B, Sspon.02G0048250-1C, Sspon.02G0048250-2D, Sspon.06G0024720-3D
